Lipid IV(A) biosynthesis in Paraburkholderia megapolitana

Class: Glycolipid biosynthesis. Proteins placed by automatic annotation (unreviewed entries).

Sub-pathway: lipid IV(A) from (3R)-3-hydroxytetradecanoyl-[acyl-carrier-protein] and UDP-N-acetyl-alpha-D-glucosamine
Step 1 of 6: acyl-[acyl-carrier-protein]--UDP-N-acetylglucosamine O-acyltransferase (EC 2.3.1.129). Genes: lpxA (SAMN05192543_105295, A0A1I3NAP3)
  a (3R)-hydroxyacyl-[ACP] + UDP-N-acetyl-alpha-D-glucosamine = a UDP-3-O-[(3R)-3-hydroxyacyl]-N-acetyl-alpha-D-glucosamine + holo-[ACP] [RHEA:67812]
Step 2 of 6: UDP-3-O-acyl-N-acetylglucosamine deacetylase (EC 3.5.1.108). Genes: lpxC (SAMN05192543_10323, A0A1I3I1A5)
  a UDP-3-O-[(3R)-3-hydroxyacyl]-N-acetyl-alpha-D-glucosamine + H2O = a UDP-3-O-[(3R)-3-hydroxyacyl]-alpha-D-glucosamine + acetate [RHEA:67816]
Step 4 of 6: UDP-2,3-diacylglucosamine diphosphatase (EC 3.6.1.54). Genes: lpxH (SAMN05192543_105369, A0A1I3NGD1)
  UDP-2-N,3-O-bis[(3R)-3-hydroxytetradecanoyl]-alpha-D-glucosamine + H2O = 2-N,3-O-bis[(3R)-3-hydroxytetradecanoyl]-alpha-D-glucosaminyl 1-phosphate + UMP + 2 H(+) [RHEA:25213]
Step 6 of 6: tetraacyldisaccharide 4'-kinase (EC 2.7.1.130). Genes: lpxK (SAMN05192543_103274, A0A1I3IJ36)
  a lipid A disaccharide + ATP = a lipid IVA + ADP + H(+) [RHEA:67840]
